CTP biosynthesis via salvage pathway in Endozoicomonas elysicola

Class: Pyrimidine metabolism. Proteins placed by automatic annotation (unreviewed entries).

Sub-pathway: CTP from cytidine
Step 1 of 3: uridine/cytidine kinase (EC 2.7.1.48). Genes: udk (GV64_10850, A0A081KAJ8)
  uridine + ATP = UMP + ADP + H(+) [RHEA:16825]
  cytidine + ATP = CMP + ADP + H(+) [RHEA:24674]
